Glutathione metabolism - Aquirhabdus parva
KEGG pathway mbah00480
Organism: Aquirhabdus parva (Prokaryotes > Bacteria > other Gammaproteobacteria > Aquirhabdus)
Genes are placed on KEGG's reference pathway by orthology. The organism may not use every step.
Class: Metabolism > Metabolism of other amino acids

[Glutathione biosynthesis, glutamate => glutathione (module M00118, complete in this genome)]
(1) L-Glutamate => gamma-L-Glutamyl-L-cysteine. ATP + L-Glutamate + L-Cysteine <=> ADP + Orthophosphate + gamma-L-Glutamyl-L-cysteine (R00894, EC 6.3.2.2). Catalysed by glutamate---cysteine ligase: HYN46_15895.
(2) gamma-L-Glutamyl-L-cysteine => Glutathione. ATP + gamma-L-Glutamyl-L-cysteine + Glycine <=> ADP + Orthophosphate + Glutathione (R00497, EC 6.3.2.3). Catalysed by glutathione synthase: HYN46_01000.

[Further reactions]
Glutathione => Glutathione disulfide. Hydrogen peroxide + 2 Glutathione <=> Glutathione disulfide + 2 H2O (R00274, EC 1.11.1.9). Catalysed by glutathione peroxidase: HYN46_06520.
Glutathione => Cys-Gly + L-Glutamate. Glutathione + H2O <=> Cys-Gly + L-Glutamate (R00494, EC 3.4.19.13). Catalysed by gamma-glutamyltranspeptidase / glutathione hydrolase: ggt (HYN46_08350).
Cys-Gly => Glycine + L-Cysteine. Cys-Gly + H2O <=> L-Cysteine + Glycine (R00899, EC 3.4.11.1, 3.4.11.2). Catalysed by leucyl aminopeptidase: HYN46_00970; aminopeptidase N: HYN46_05525.
Glutathione + L-Amino acid => (5-L-Glutamyl)-L-amino acid + Cys-Gly. Glutathione + L-Amino acid <=> Cys-Gly + (5-L-Glutamyl)-L-amino acid (R01262, EC 2.3.2.2). Catalysed by gamma-glutamyltranspeptidase / glutathione hydrolase: ggt.
RX + Glutathione => R-S-Glutathione. RX + Glutathione <=> Halide + R-S-Glutathione (R03522, EC 2.5.1.18). Catalysed by glutathione S-transferase: HYN46_04725, HYN46_01070, HYN46_15800, HYN46_14530, HYN46_14720, HYN46_06390, HYN46_05505, HYN46_16005, HYN46_04155.
R-S-Glutathione => R-S-Cysteinylglycine + L-Glutamate. R-S-Glutathione + H2O <=> R-S-Cysteinylglycine + L-Glutamate (R03916, EC 2.3.2.2). Catalysed by gamma-glutamyltranspeptidase / glutathione hydrolase: ggt.
R-S-Cysteinylglycine => S-Substituted L-cysteine + Glycine. R-S-Cysteinylglycine + H2O <=> S-Substituted L-cysteine + Glycine (R04951, EC 3.4.11.1, 3.4.11.2). Catalysed by leucyl aminopeptidase: HYN46_00970; aminopeptidase N: HYN46_05525.
NADP+ => NADPH. Isocitrate + NADP+ <=> 2-Oxoglutarate + CO2 + NADPH + H+ (R00267, EC 1.1.1.42). Catalysed by isocitrate dehydrogenase: HYN46_14820, HYN46_06570.
L-Ornithine => Putrescine. L-Ornithine <=> Putrescine + CO2 (R00670, EC 4.1.1.17). Catalysed by ornithine decarboxylase: HYN46_11675.
Putrescine => Spermidine. S-Adenosylmethioninamine + Putrescine <=> 5'-Methylthioadenosine + Spermidine (R01920, EC 2.5.1.16). Catalysed by spermidine synthase: HYN46_10365.
Cadaverine => Aminopropylcadaverine. S-Adenosylmethioninamine + Cadaverine <=> 5'-Methylthioadenosine + Aminopropylcadaverine (R08359, EC 2.5.1.16). Catalysed by spermidine synthase: HYN46_10365.

[Compounds on the reference map, across all species]
NADPH; NADP+; Acetyl-CoA; L-Glutamate; Glycine; Glutathione; Ascorbate; L-Ornithine; L-Cysteine; Glutathione disulfide; Putrescine; L-Amino acid; Spermidine; gamma-L-Glutamyl-L-cysteine; Spermine; RX; Cys-Gly; Cadaverine; 5-Oxoproline; Trypanothione; R-S-Glutathione; Trypanothione disulfide; Bis-gamma-glutamylcystine; (5-L-Glutamyl)-L-amino acid; Dehydroascorbate; S-Substituted L-cysteine; S-Substituted N-acetyl-L-cysteine; R-S-Cysteinylglycine; Glutathionylspermidine; Glutathionylspermine; Bis(glutathionyl)spermine; Bis(glutathionyl)spermine disulfide; Aminopropylcadaverine; Glutathionylaminopropylcadaverine; Homotrypanothione; Homotrypanothione disulfide; Tryparedoxin; Tryparedoxin disulfide

[Modules complete in this genome]
Glutathione biosynthesis, glutamate => glutathione (M00118)

[Related pathways]
Arginine biosynthesis; Alanine, aspartate and glutamate metabolism; Cysteine and methionine metabolism; Taurine and hypotaurine metabolism; Cyanoamino acid metabolism
